A KEGG organism pathway
Organism: Clavibacter michiganensis subsp. michiganensis (Prokaryotes > Bacteria > Actinomycetota > Clavibacter)
Projected from a reference pathway through KEGG orthologs, so not all of it need apply to this organism.

Reactions
* Dolichyl phosphate D-mannose + [Protein]-L-serine => (Man)1 (Ser/Thr)1. Dolichyl phosphate D-mannose + [Protein]-L-serine <=> Dolichyl phosphate + G13027 (R07620, EC 2.4.1.109). Catalysed by dolichyl-phosphate-mannose-protein mannosyltransferase: CMM_2398.

This pathway is Mannose type O-glycan biosynthesis - Clavibacter michiganensis subsp. michiganensis.
KEGG pathway cmi00515
Class: Metabolism > Glycan biosynthesis and metabolism
